MapMan bin: Protein translocation > nucleus > nucleocytoplasmic transport > nuclear pore complex (NPC) > central subcomplex > nucleoporin (NUP98)
Species: Helianthus annuus
Database: MapMan bin assignment (PLAZA 5.0)
Identifier: 23.5.1.1.6.1
Parent bin: Protein translocation > nucleus > nucleocytoplasmic transport > nuclear pore complex (NPC) > central subcomplex

Genes assigned to this bin (3):
- HanXRQChr13g0415741
- HanXRQChr03g0083161
- HanXRQChr16g0531011
